EMBL GEMs Colwellia marinimaniae MTCD1, a genome-scale metabolic model of Colwellia marinimaniae MTCD1: subsystems with one or two reactions
The model file names no subsystems; reactions are grouped by the subsystem or pathway that their identifiers have in BiGG, VMH, KEGG or MetaCyc, so a group may be only a fragment of its pathway.

Tyrosine metabolism
- H2O + NAD+ + 2-Hydroxy-5-carboxymethylmuconate-Semialdehyde => 2 H+ + NADH + 5-Carboxymethyl-2-hydroxymuconate in the cytosol. 4 carboxy 2 hydroxymuconate 6 semialdehyde dehydrogenase (EC 1.2.1.60), no gene assigned.
- 2-Hydroxyhepta-2-4-dienedioate <=> 2-Oxohept-3-ene-1,7-dioate in the cytosol. 2-hydroxyhepta-2,4-diene-1,7-dioate isomerase, encoded by WP_057179649.1.

Vitamins and Cofactor Biosynthesis
- CoA + H2O => 2 H+ + Pantetheine 4'-phosphate + Adenosine 3',5'-bisphosphate in the cytosol. Acyl Carrier Protein Synthase (EC 3.6.1.-), encoded by WP_057181596.1.
- FADH2 + H+ + 5,10-Methylenetetrahydrofolate => 5-Methyltetrahydrofolate + FAD in the cytosol. 5,10-methylenetetrahydrofolate reductase (FADH2) (EC 1.7.99.5), no gene assigned.

Thiamine metabolism
- 5-amino-1-(5-phospho-D-ribosyl)imidazole + 2 H+ => 4-Amino-5-hydroxymethyl-2-methylpyrimidine + Glycolaldehyde + Phosphate in the cytosol. 4 amino 5 hydroxymethyl 2 methylpyrimidine synthetase, no gene assigned.

IMP Biosynthesis
- 5-amino-1-(5-phospho-D-ribosyl)imidazole + CO2 <=> 5-amino-1-(5-phospho-D-ribosyl)imidazole-4-carboxylate + H+ in the cytosol. Phosphoribosylaminoimidazole carboxylase (EC 4.1.1.21), encoded by WP_057183577.1 and WP_057183579.1.

TCA cycle
- NAD+ + Dihydrolipoamide => H+ + NADH + Lipoamide in the cytosol. Pyruvate dehydrogenase (dihydrolipoamide dehydrogenase) reversible (EC 1.8.1.4), no gene assigned.
- 2-Oxoglutarate + H+ + Lipoamide <=> CO2 + S Succinyldihydrolipoamide in the cytosol. Oxoglutarate dehydrogenase (lipoamide) (EC 1.2.4.2), no gene assigned.

1 2 Propanediol Catabolism
- H+ + NADH + Propanal <=> NAD+ + 1-Propanol in the cytosol. Alcohol dehydrogenase Propanal (EC 1.1.1.202), no gene assigned.

Glycine, serine and threonine metabolism
- Betaine aldehyde + H2O + NAD+ => Glycine betaine + 2 H+ + NADH in the cytosol. Betaine-aldehyde dehydrogenase (EC 1.2.1.8), no gene assigned.
- L-Serine => H+ + Pyruvate + Ammonia in the cytosol. SER AL (EC 4.3.1.19), encoded by WP_057183142.1.

Starch and sucrose metabolism
- H2O + Cellobiose => 2 D-Glucose in the cytosol. Beta-glucosidase (EC 3.2.1.74), encoded by WP_082606553.1 or WP_082606559.1.
- H2O + Maltose => 2 D-Glucose in the cytosol. Alpha glucosidase (EC 3.2.1.20), encoded by WP_057179856.1.

Cellulose Metabolism
- Phosphate + Cellobiose <=> D-Glucose 1-phosphate + D-Glucose in the cytosol. Cellobiose phosphorylase (EC 2.4.1.20), encoded by WP_082606552.1.

Other Amino Acid Metabolism
- Choline + NAD+ => Betaine aldehyde + H+ + NADH in the cytosol. Choline dehydrogenase (EC 1.1.1.1), encoded by WP_057182831.1.

Other function
- Choline + FAD => Betaine aldehyde + FADH2 in the cytosol. Choline dehydrogenase  FAD dependent (EC 1.1.99.1), encoded by WP_057181715.1.

Alternate Carbon and Nitrogen source, Amines and Polyamines Metabolism
- H2O + Choline sulfate => Choline + H+ + Sulfate in the cytosol. CHOLINE-SULFATASE-RXN (EC 3.1.6.6), encoded by WP_082606600.1.

Folate biosynthesis
- Dihydroneopterin => Glycolaldehyde + 2 Amino 4 hydroxy 6 hydroxymethyl 7 8 dihydropteridine in the cytosol. Dihydroneopterin aldolase, encoded by WP_057182320.1.

UTP/CTP de novo Synthesis
- (S)-Dihydroorotate + Menaquinone 6 <=> Orotate + Menaquinol 6 in the cytosol. DHORD3 (EC 1.3.3.1), no gene assigned.

Riboflavin metabolism
- GTP + 3 H2O => Formate + 2 H+ + Diphosphate + 2 5 Diamino 6 hydroxy 4 5 phosphoribosylamino pyrimidine in the cytosol. GTP cyclohydrolase II, encoded by WP_057179669.1 or WP_057180129.1.
- H+ + H2O + 2 5 Diamino 6 hydroxy 4 5 phosphoribosylamino pyrimidine => 5-Amino-6-(5'-phosphoribosylamino)uracil + Ammonium in the cytosol. Diaminohydroxyphosphoribosylaminopyrimidine deaminase, encoded by WP_088568950.1.

Tetrahydrobiopterin
- H+ + NADH + 6,7-Dihydrobiopterin => NAD+ + Tetrahydrobiopterin in the cytosol. 6,7-dihydropteridine reductase (EC 1.5.1.34), encoded by WP_057182937.1.

Valine, leucine and isoleucine degradation
- H2O + 2-Methylprop-2-enoyl-CoA => (S)-3-Hydroxyisobutyryl-CoA in the cytosol. 3-hydroxyacyl-CoA dehydratase (3-hydroxyisobutyryl-CoA) (mitochondria) (EC 4.2.1.17), no gene assigned.

Fructose and mannose metabolism
- D-Fructose 1-phosphate <=> Dihydroxyacetone phosphate + D-Glyceraldehyde in the cytosol. D Fructose 1 phosphate D glyceraldehyde 3 phosphate lyase (EC 4.1.2.13), no gene assigned.

Methane metabolism
- Formate + NAD+ => CO2 + NADH in the cytosol. Formate dehydrogenase (EC 1.2.1.2), encoded by WP_057180787.1 and WP_057180788.1.

Energy Metabolism
- 2 Flavodoxin reduced + H+ + NADH + 2 NADP+ <=> 2 Flavodoxin semi oxidized + NAD+ + 2 NADPH in the cytosol. Flavodoxin : nadp reductase, no gene assigned.
- 2 H2 + NADP+ + Ferredoxin (oxidized form 4:2) <=> 3 H+ + NADPH + Ferredoxin (reduced form 4:2) in the cytosol. Ferredoxin NADPH linked hydrogenase, no gene assigned.

Photosynthesis
- H+ + NADP+ + 2 Reduced ferredoxin <=> NADPH + 2 Oxidized ferredoxin in the cytosol. Ferredoxin---NADP+ reductase (EC 1.18.1.2), no gene assigned.

Galactose metabolism
- H2O + Tryptophanyl-beta-D-glucuronide => D-Glucuronate + H+ + L-Tryptophan in the cytosol. Beta-glucuronidase (tryptophanyl), no gene assigned.
- L-Tryptophan + UDP-D-glucuronate <=> UDP + Tryptophanyl-beta-D-glucuronide in the cytosol. Glucuronosyltransferase (tryptophanyl), no gene assigned.

Glyoxylate Metabolism
- Glyoxylate + H+ + NADH => Glycolate + NAD+ in the cytosol. Glycolate dehydrogenase (NAD) (EC 1.1.1.79), encoded by WP_057179705.1.
- Glyoxylate + H+ + NADPH => Glycolate + NADP+ in the cytosol. Glycolate dehydrogenase (NADP) (EC 1.1.1.79), encoded by WP_057179705.1.

Calvin cycle/Pentose phosphate pathway
- (R)-S-Lactoylglutathione <=> Reduced glutathione + Methylglyoxal in the cytosol. Glyoxalase I; Ni-dependent (EC 4.4.1.5), encoded by WP_057181197.1.

Glutathione metabolism
- 2 Reduced glutathione + Hydrogen peroxide => Oxidized glutathione + 2 H2O in the cytosol. Glutathione peridoxase (EC 1.11.1.9), encoded by WP_057181297.1.

Butanoate metabolism
- CO2 + H2O <=> H+ + Bicarbonate in the cytosol. HCO3 equilibration reaction (EC 4.2.1.1), encoded by WP_057181516.1 (can also be spontaneous).

Terpenoid backbone biosynthesis
- Hydroxymethylglutaryl CoA => Acetoacetate + Acetyl-CoA in the cytosol. Hydroxymethylglutaryl-CoA lyase (EC 4.1.3.4), encoded by WP_088568976.1.

Citrate cycle (TCA cycle)
- Isocitrate + NAD+ <=> 2-Oxoglutarate + CO2 + NADH in the cytosol. Isocitrate dehydrogenase (NAD) (EC 1.1.1.41), encoded by WP_057181548.1.

Respiratory chain
- D-Lactate + Menaquinone 6 => Pyruvate + Menaquinol 6 in the cytosol. LDH D1, encoded by WP_057180723.1.

Nucleotide Metabolism
- H+ + H2O + 5-Methylcytosine <=> Ammonium + Thymine in the cytosol. 5-Methylcytosine aminohydrolase (EC 3.5.4.1), encoded by WP_057181642.1.

Polyprenyl Metabolism
- 2-C-methyl-D-erythritol 2,4-cyclodiphosphate + H+ => 1-hydroxy-2-methyl-2-(E)-butenyl 4-diphosphate + H2O in the cytosol. 2C-methyl-D-erythritol 2,4 cyclodiphosphate dehydratase, encoded by WP_057182197.1.

Inositol phosphate metabolism
- D-Glucose 6-phosphate => 1D-myo-Inositol 1-phosphate in the cytosol. Myo Inositol 1 phosphate synthase (EC 5.5.1.4), no gene assigned.

Propanoate metabolism
- CoA + NAD+ + (S)-Methylmalonate semialdehyde => CO2 + NADH + Propanoyl-CoA in the cytosol. (S)-Methylmalonate semialdehyde:NAD+ oxidoreductase (CoA-propanoylating) (EC 1.2.1.27), encoded by WP_057180258.1.

Wood Ljungadhl Pathway
- H+ + 5,10-Methylenetetrahydrofolate + 2 NADH + Ferredoxin (oxidized form 4:2) <=> 5-Methyltetrahydrofolate + 2 NAD+ + Ferredoxin (reduced form 4:2) in the cytosol. 5,10-methylenetetrahydrofolate reductase (Ferredoxin) Electron bifurcating, no gene assigned.

Other
- H+ + Ammonia <=> Ammonium in the cytosol. Ammomnium proton dissociation, spontaneous (no gene).

Biomass and maintenance functions
- ATP + H2O => ADP + H+ + Phosphate in the cytosol. Nucleoside-triphosphatase (ATP) (EC 3.6.4.9), encoded by WP_057181489.1 or WP_057181779.1 or WP_057182383.1.
- ATP + H2O => ADP + H+ + Phosphate in the cytosol. ATP maintenance requirement (EC 3.6.1.15, 3.6.1.3, 3.6.1.5), spontaneous (no gene).

Nitrite metabolism
- Nitrate + Reduced thioredoxin => H2O + Nitrite + Oxidized thioredoxin in the cytosol. NTRARz, encoded by WP_057181705.1.

Central Metabolism
- Acetoacetate + Succinyl-CoA => Acetoacetyl-CoA + Succinate in the cytosol. 3-oxoacid CoA-transferase (Succinyl-CoA: acetoacetate) (EC 2.8.3.5), encoded by WP_057180405.1 or WP_057180407.1 or (WP_057180405.1 and WP_057180407.1).

Gluconeogenesis
- H+ + Pyruvate + Lipoamide => CO2 + S-Acetyldihydrolipoamide in the cytosol. Pyruvate dehydrogenase (lipoamide) (EC 1.2.4.1), encoded by WP_057183075.1.
- CoA + S-Acetyldihydrolipoamide <=> Acetyl-CoA + Dihydrolipoamide in the cytosol. Pyruvate dehydrogenase (dihydrolipoamide) reversible (EC 2.3.1.12), encoded by WP_088568947.1.

Homogentisate Pathway
- O2 + L-Phenylalanine + Tetrahydrobiopterin => H2O + L-Tyrosine + 6,7-Dihydrobiopterin in the cytosol. L-Phenylalanine,tetrahydrobiopterin:oxygen oxidoreductase (4-hydroxylating) Phenylalanine, tyrosine and tryptophan biosynthesis EC:1.14.16.1, encoded by WP_082606561.1.

Putative Transporters
- H+ [extracellular space] + Phenylpropanoate [extracellular space] <=> H+ [cytosol] + Phenylpropanoate [cytosol]. 3-phenylpropionate transport via proton symport, reversible, encoded by WP_057180640.1.

Vitamin B6 metabolism
- O2 + Pyridoxine => Hydrogen peroxide + Pyridoxal in the cytosol. Pyridoxine oxidase (EC 1.4.3.5), encoded by WP_057179911.1.

Pyridoxine Metabolism
- 2 Hydrogen peroxide + Pyridoxamine => 2 H2O + Ammonium + 0.5 O2 + Pyridoxal in the cytosol. Pyridoxal oxidase (EC 1.4.3.5), encoded by WP_057179911.1.

Pentose and glucuronate interconversions
- H+ [extracellular space] + Ribitol [extracellular space] => H+ [cytosol] + Ribitol [cytosol]. Ribitol transport in via proton symporter, no gene assigned.
- NAD+ + Ribitol <=> H+ + NADH + D-Ribulose in the cytosol. Ribitol dehydrogenase (EC 1.1.1.56), no gene assigned.

Secondary transporters
- H+ [extracellular space] + D-Sorbitol [extracellular space] => H+ [cytosol] + D-Sorbitol [cytosol]. D sorbitol transport in via proton symport, encoded by WP_057181670.1.

Glycogen and sucrose metabolism
- D-Fructose 6-phosphate + UDPglucose => H+ + Sucrose 6-phosphate + UDP in the cytosol. Sucrose phosphate synthase (EC 2.4.1.14), encoded by WP_057181268.1.
- H2O + Sucrose 6-phosphate => Phosphate + Sucrose in the cytosol. Sucrose-phosphate phosphatase (EC 3.1.3.24), no gene assigned.

Alanine, aspartate and glutamate metabolism
- Pyruvate + L-Serine <=> L-Alanine + Hydroxypyruvate in the cytosol. Serine-pyruvate aminotransferase (EC 2.6.1.51), encoded by WP_057181198.1.

Oxidoreduction of electron transfer metabolites
- H+ + NADPH + Succinyl-CoA <=> CoA + NADP+ + Succinic semialdehyde in the cytosol. Succinyl-coA reductase (NADPH) (EC 1.2.1.76), encoded by WP_057180939.1.

SUCC transport
- ATP [cytosol] + H2O [cytosol] + Succinate [extracellular space] => ADP [cytosol] + H+ [cytosol] + Phosphate [cytosol] + Succinate [cytosol]. Succinate transport via ABC system, encoded by WP_057179423.1.

Phosphate and sulfur
- 4 H+ + 3 NADPH + Sulfite => 3 H2O + Hydrogen sulfide + 3 NADP+ in the cytosol. Sulfite reductase  NADPH2 (EC 1.8.1.2), encoded by WP_057183520.1.

Lipopolysaccharide biosynthesis
- DTDP-L-rhamnose + NADP+ <=> DTDP-4-dehydro-6-deoxy-L-mannose + H+ + NADPH in the cytosol. DTDP-4-dehydrorhamnose reductase (EC 1.1.1.133), encoded by WP_057183628.1.

Cofactor and Prosthetic Group Metabolism
- Hydrogen peroxide + Reduced thioredoxin => 2 H2O + Oxidized thioredoxin in the cytosol. Hydrogen peroxide reductase (thioredoxin) (EC 1.11.1.16), encoded by (WP_057179277.1 and WP_057180584.1) or (WP_057180584.1 and WP_057181167.1) or (WP_057182757.1 and WP_057182880.1) or (WP_057182880.1 and WP_082606397.1).

Tryptophan metabolism
- 2-Oxoglutarate + L-Tryptophan <=> L-Glutamate + Indolepyruvate in the cytosol. Tryptophan transaminase (EC 2.6.1.27), encoded by WP_057182770.1.

Aminosugar metabolism
- H2O + UDP-N-acetyl-D-glucosamine => N-Acetyl-D-mannosamine + H+ + UDP in the cytosol. UDP-N-acetyl-D-glucosamine 2-epimerase (Hydrolysis) (EC 5.1.3.7), encoded by WP_057179386.1.

Nucleotides and nucleic acids
- 2 H2O + O2 + Urate => Allantoin + CO2 + Hydrogen peroxide in the cytosol. Uricase (EC 1.7.3.3), no gene assigned.

Xylan Metabolism
- H2O + Xylan (12 backbone units, 3 glcur side chain) => Xylan (4 backbone units, 1 glcur side chain) + Xylan (8 backbone units, 2 glcur side chain) in the extracellular space. Xylanase (endo-acting) (extracellular), encoded by WP_057181668.1.
- H2O + Xylan (8 backbone units, 2 glcur side chain) => 2 Xylan (4 backbone units, 1 glcur side chain) in the extracellular space. Xylanase (endo-acting) (extracellular), encoded by WP_057181668.1.